# Glyoxylate and dicarboxylate metabolism - Brucella sp. 2002734562
KEGG pathway bru00630
Organism: Brucella sp. 2002734562 (Prokaryotes > Bacteria > Alphaproteobacteria > Brucella)
Genes are placed on KEGG's reference pathway by orthology. The organism may not use every step.
Class: Metabolism > Carbohydrate metabolism

Glyoxylate cycle (module M00012, complete in this genome)
1) Acetyl-CoA + Oxaloacetate <=> Citrate. Citrate + CoA <=> Acetyl-CoA + H2O + Oxaloacetate (R00351, EC 2.3.3.1). Catalysed by citrate synthase: BFS01_05575.
2) Citrate <=> cis-Aconitate. Citrate <=> cis-Aconitate + H2O (R01325, EC 4.2.1.3). Catalysed by aconitate hydratase: BFS01_00430.
3) cis-Aconitate <=> Isocitrate. Isocitrate <=> cis-Aconitate + H2O (R01900, EC 4.2.1.3). Catalysed by aconitate hydratase: BFS01_00430.
4) Isocitrate => Glyoxylate. Isocitrate <=> Succinate + Glyoxylate (R00479, EC 4.1.3.1). Catalysed by isocitrate/methylisocitrate lyase: BFS01_07755.
5) Acetyl-CoA + Glyoxylate <=> (S)-Malate. (S)-Malate + CoA <=> Acetyl-CoA + H2O + Glyoxylate (R00472, EC 2.3.3.9). Catalysed by malate synthase: BFS01_07935.
6) (S)-Malate <=> Oxaloacetate. (S)-Malate + NAD+ <=> Oxaloacetate + NADH + H+ (R00342, EC 1.1.1.37). Catalysed by malate dehydrogenase: BFS01_09190.

Propanoyl-CoA metabolism, propanoyl-CoA => succinyl-CoA (module M00741, complete in this genome)
1) Propanoyl-CoA => (S)-Methylmalonyl-CoA. ATP + Propanoyl-CoA + HCO3- <=> ADP + Orthophosphate + (S)-Methylmalonyl-CoA (R01859, EC 6.4.1.3). Catalysed by propionyl-CoA carboxylase alpha subunit: BFS01_05760; propionyl-CoA carboxylase beta subunit: BFS01_05755.
2) (S)-Methylmalonyl-CoA => (R)-Methylmalonyl-CoA. (R)-Methylmalonyl-CoA <=> (S)-Methylmalonyl-CoA (R02765, EC 5.1.99.1). Catalysed by methylmalonyl-CoA/ethylmalonyl-CoA epimerase: BFS01_03985.
3) (R)-Methylmalonyl-CoA <=> Succinyl-CoA (R00833, EC 5.4.99.2). Catalysed by methylmalonyl-CoA mutase: BFS01_05765.

Further reactions
  Acetyl-CoA => Acetoacetyl-CoA. 2 Acetyl-CoA <=> CoA + Acetoacetyl-CoA (R00238, EC 2.3.1.9). Catalysed by acetyl-CoA C-acetyltransferase: BFS01_08475, BFS01_12510, BFS01_14120.
  (2S)-Ethylmalonyl-CoA <=> (2R)-Ethylmalonyl-CoA (R09979, EC 5.1.99.1). Catalysed by methylmalonyl-CoA/ethylmalonyl-CoA epimerase: BFS01_03985.
  2-Phosphoglycolate => Glycolate. 2-Phosphoglycolate + H2O <=> Glycolate + Orthophosphate (R01334, EC 3.1.3.18). Catalysed by phosphoglycolate phosphatase: BFS01_01520, BFS01_04865, BFS01_04895.
  Glycolate + Oxygen <=> Glyoxylate + Hydrogen peroxide (R00475, EC 1.1.3.15). Catalysed by glycolate dehydrogenase FAD-linked subunit: BFS01_11230; glycolate dehydrogenase FAD-binding subunit: BFS01_11235; glycolate dehydrogenase iron-sulfur subunit: BFS01_11240.
  Hydrogen peroxide => Oxygen. 2 Hydrogen peroxide <=> Oxygen + 2 H2O (R00009, EC 1.11.1.6). Catalysed by catalase: BFS01_14380.
  Glycine => L-Serine. 5,10-Methylenetetrahydrofolate + Glycine + H2O <=> Tetrahydrofolate + L-Serine (R00945, EC 2.1.2.1). Catalysed by glycine hydroxymethyltransferase: glyA (BFS01_03725).
  Hydroxypyruvate => D-Glycerate. D-Glycerate + NAD+ <=> Hydroxypyruvate + NADH + H+ (R01388, EC 1.1.1.26, 1.1.1.81). Catalysed by glyoxylate reductase: BFS01_10375; glyoxylate/hydroxypyruvate reductase: BFS01_00025.
  Hydroxypyruvate => D-Glycerate. D-Glycerate + NADP+ <=> Hydroxypyruvate + NADPH + H+ (R01392, EC 1.1.1.79, 1.1.1.81). Catalysed by glyoxylate/hydroxypyruvate reductase: BFS01_00025.
  Glycine => Ammonia. Glycine + Tetrahydrofolate + NAD+ <=> 5,10-Methylenetetrahydrofolate + Ammonia + CO2 + NADH + H+ (R01221, EC 1.4.1.27). Catalysed by glycine cleavage system P protein (glycine dehydrogenase): BFS01_12835; dihydrolipoyl dehydrogenase: BFS01_05475, BFS01_09150, BFS01_13760; glycine cleavage system T protein (aminomethyltransferase): BFS01_12825; glycine cleavage system H protein: BFS01_12830.
  Glycolate <=> Glyoxylate. Glycolate + NADP+ <=> Glyoxylate + NADPH + H+ (R00465, EC 1.1.1.79). Catalysed by glyoxylate/hydroxypyruvate reductase: BFS01_00025.
  Glycolate => Glyoxylate. Glycolate + Acceptor <=> Glyoxylate + Reduced acceptor (R00476, EC 1.1.99.14). Catalysed by glycolate dehydrogenase FAD-linked subunit: BFS01_11230; glycolate dehydrogenase FAD-binding subunit: BFS01_11235; glycolate dehydrogenase iron-sulfur subunit: BFS01_11240.
  Glycolate <=> Glyoxylate. Glycolate + NAD+ <=> Glyoxylate + NADH + H+ (R00717, EC 1.1.1.26). Catalysed by glyoxylate reductase: BFS01_10375.
  L-Glutamate => L-Glutamine. ATP + L-Glutamate + Ammonia <=> ADP + Orthophosphate + L-Glutamine (R00253, EC 6.3.1.2). Catalysed by glutamine synthetase: BFS01_04875, BFS01_12645, BFS01_12800.
  D-Glycerate => 2-Phospho-D-glycerate. D-Glycerate + ATP <=> 2-Phospho-D-glycerate + ADP (R08572, EC 2.7.1.165). Catalysed by glycerate 2-kinase: BFS01_01830.
  Acetate => Acetyl-CoA. ATP + Acetate + CoA <=> AMP + Diphosphate + Acetyl-CoA (R00235, EC 6.2.1.1). Catalysed by acetyl-CoA synthetase: BFS01_08640, BFS01_14110.
  4-Hydroxy-2-oxoglutarate <=> Pyruvate + Glyoxylate (R00470, EC 4.1.3.42). Catalysed by 2-dehydro-3-deoxyphosphogluconate aldolase / (4S)-4-hydroxy-2-oxoglutarate aldolase: BFS01_10805.
  N-Formylderivatives => Formate. N-Formyl-L-glutamate + H2O <=> Formate + L-Glutamate (R00525, EC 3.5.1.68). Catalysed by N-formylglutamate deformylase: BFS01_11860.
  N-Formylderivatives => Formate. 10-Formyltetrahydrofolate + H2O <=> Formate + Tetrahydrofolate (R00944, EC 3.5.1.10). Catalysed by formyltetrahydrofolate deformylase: BFS01_11965.

Compounds on the reference map, across all species
Oxygen; CO2; Ammonia; Pyruvate; Acetyl-CoA; L-Glutamate; 2-Oxoglutarate; Hydrogen peroxide; Acetate; Oxaloacetate; Glycine; Succinate; Glyoxylate; Formate; L-Glutamine; L-Serine; Succinyl-CoA; Propanoyl-CoA; Glycerone phosphate; Butanoyl-CoA; (S)-Malate; Citrate; Glycolate; Hydroxypyruvate; 3-Phospho-D-glycerate; Oxalate; D-Glycerate; Glycolaldehyde; Isocitrate; Oxalyl-CoA; Acetoacetyl-CoA; cis-Aconitate; meso-Tartaric acid; 2-Phospho-D-glycerate; (S)-Methylmalonyl-CoA; Formyl-CoA; Crotonoyl-CoA; Pentanoyl-CoA; (R,R)-Tartaric acid; Dihydroxyfumarate; 2-Phosphoglycolate; 4-Hydroxy-2-oxoglutarate; 2-Hydroxy-3-oxopropanoate; D-Ribulose 1,5-bisphosphate; (R)-Methylmalonyl-CoA; Ethylene glycol; Mesaconate; 3-Ethylmalate; 3-Oxalomalate; 3-Propylmalate; Formyl phosphate; 2-Hydroxy-3-oxoadipate; 2-Hydroxy-3-oxosuccinate; trans-2,3-Epoxysuccinate; (R)-3-Hydroxybutanoyl-CoA; L-threo-3-Methylaspartate; L-Malyl-CoA; L-erythro-3-Methylmalyl-CoA; 2-Methylfumaryl-CoA; N-Formylderivatives; (2S)-Ethylmalonyl-CoA; (2S)-Methylsuccinyl-CoA; (2R)-Ethylmalonyl-CoA; D-Ribulose 1-phosphate

Modules complete in this genome
  Glyoxylate cycle (M00012)
  Propanoyl-CoA metabolism, propanoyl-CoA => succinyl-CoA (M00741)
  Glycine cleavage system (M00621)

Related pathways
  Glycolysis / Gluconeogenesis; Citrate cycle (TCA cycle); Pentose phosphate pathway; Ascorbate and aldarate metabolism; Fatty acid degradation; Purine metabolism; Alanine, aspartate and glutamate metabolism; Glycine, serine and threonine metabolism; Pyruvate metabolism; Carbon fixation by Calvin cycle; Vitamin B6 metabolism; Nitrogen metabolism
